MapMan bin: Lipid metabolism > fatty acid biosynthesis > endoplasmic reticulum-localized fatty acid elongase (FAE) system > fatty acid elongation complex > 3-ketoacyl-CoA reductase (KCR)
Species: Pisum sativum
Database: MapMan bin assignment (PLAZA 5.0)
Identifier: 5.1.6.1.1
Parent bin: Lipid metabolism > fatty acid biosynthesis > endoplasmic reticulum-localized fatty acid elongase (FAE) system > fatty acid elongation complex

Genes assigned to this bin (4):
Psat1g016960 Psat5g093240 Psat5g093360 Psat7g059960
